Adenosylcobalamin biosynthesis in Agrobacterium deltaense NCPPB 1641

Class: Cofactor biosynthesis. Proteins placed by automatic annotation (unreviewed entries).

Sub-pathway: cob(II)yrinate a,c-diamide from precorrin-2 (aerobic route)
Step 9 of 10: hydrogenobyrinic acid a,c-diamide synthase (glutamine-hydrolyzing) (EC 6.3.5.9). Genes: cobB (AGR7A_Cc290647, A0A1S7TQM6)
  hydrogenobyrinate + 2 L-glutamine + 2 ATP + 2 H2O = hydrogenobyrinate a,c-diamide + 2 L-glutamate + 2 ADP + 2 phosphate + 2 H(+) [RHEA:12544]

Sub-pathway: cob(II)yrinate a,c-diamide from sirohydrochlorin (anaerobic route)
Step 6 of 10: cobalt-precorrin-5B (C(1))-methyltransferase (EC 2.1.1.195). Genes: cbiD (AGR7A_Cc290645, A0A1S7TQJ5)
  Co-precorrin-5B + S-adenosyl-L-methionine = Co-precorrin-6A + S-adenosyl-L-homocysteine [RHEA:26285]

Sub-pathway: adenosylcobalamin from cob(II)yrinate a,c-diamide
Step 2 of 7: corrinoid adenosyltransferase (EC 2.5.1.17). Genes: cobO (AGR7A_Cc290632, A0A1S7TQQ0)
  2 cob(II)yrinate a,c diamide + reduced [electron-transfer flavoprotein] + 2 ATP = 2 adenosylcob(III)yrinate a,c-diamide + 2 triphosphate + oxidized [electron-transfer flavoprotein] + 3 H(+) [RHEA:11528]
  2 cob(II)alamin + reduced [electron-transfer flavoprotein] + 2 ATP = 2 adenosylcob(III)alamin + 2 triphosphate + oxidized [electron-transfer flavoprotein] + 3 H(+) [RHEA:28671]
Step 2 of 7: corrinoid adenosyltransferase (EC 2.5.1.17). Genes: AGR7A_Lc120700 (A0A1S7TZ09)
  2 cob(II)alamin + reduced [electron-transfer flavoprotein] + 2 ATP = 2 adenosylcob(III)alamin + 2 triphosphate + oxidized [electron-transfer flavoprotein] + 3 H(+) [RHEA:28671]
  2 cob(II)yrinate a,c diamide + reduced [electron-transfer flavoprotein] + 2 ATP = 2 adenosylcob(III)yrinate a,c-diamide + 2 triphosphate + oxidized [electron-transfer flavoprotein] + 3 H(+) [RHEA:11528]
Step 5 of 7: adenosylcobinamide-phosphate guanylyltransferase (EC 2.7.7.62); adenosylcobinamide kinase (EC 2.7.1.156). Genes: cobP (AGR7A_Cc200104, A0A1S7TKX6)
  adenosylcob(III)inamide phosphate + GTP + H(+) = adenosylcob(III)inamide-GDP + diphosphate [RHEA:22712]
  adenosylcob(III)inamide + ATP = adenosylcob(III)inamide phosphate + ADP + H(+) [RHEA:15769]
  adenosylcob(III)inamide + GTP = adenosylcob(III)inamide phosphate + GDP + H(+) [RHEA:15765]
Step 7 of 7: adenosylcobinamide-GDP ribazoletransferase (EC 2.7.8.26). Genes: cobS (AGR7A_Cc130064, A0A1S7TJY2)
  alpha-ribazole 5'-phosphate + adenosylcob(III)inamide-GDP = adenosylcob(III)alamin 5'-phosphate + GMP + H(+) [RHEA:23560]
  alpha-ribazole + adenosylcob(III)inamide-GDP = adenosylcob(III)alamin + GMP + H(+) [RHEA:16049]

Not placed at a step:
Other members. Genes: cobD (AGR7A_Cc290630, A0A1S7TQI6), cobJ (AGR7A_Cc290640, A0A1S7TQJ4), cobI (AGR7A_Cc290639, A0A1S7TQL1), cobM (AGR7A_Cc290644, A0A1S7TQL9), cobL (AGR7A_Cc290642, A0A1S7TQR0), cobQ (AGR7A_Cc290631, A0A1S7TR95), cobK (AGR7A_Cc290641, A0A1S7TRA6), cobH (AGR7A_Cc290638, A0A1S7TRG8)
